Organism: Catonella morbi ATCC 51271. Proteins placed by automatic annotation (unreviewed entries).

Sub-pathway: (S)-dihydroorotate from bicarbonate
Step 1 of 3: carbamoyl-phosphate synthase (glutamine-hydrolyzing) (EC 6.3.5.5); glutaminase (EC 3.5.1.2). Genes: carA (GCWU0000282_000077, V2ZCN9)
  hydrogencarbonate + L-glutamine + 2 ATP + H2O = carbamoyl phosphate + L-glutamate + 2 ADP + phosphate + 2 H(+) [RHEA:18633]
  L-glutamine + H2O = L-glutamate + NH4(+) [RHEA:15889]
Step 1 of 3: carbamoyl-phosphate synthase (glutamine-hydrolyzing) (EC 6.3.5.5); carbamoyl-phosphate synthase (ammonia) (EC 6.3.4.16). Genes: carB (GCWU0000282_000078, V2YAL1)
  hydrogencarbonate + L-glutamine + 2 ATP + H2O = carbamoyl phosphate + L-glutamate + 2 ADP + phosphate + 2 H(+) [RHEA:18633]
  hydrogencarbonate + NH4(+) + 2 ATP = carbamoyl phosphate + 2 ADP + phosphate + 2 H(+) [RHEA:18029]
Step 2 of 3: aspartate carbamoyltransferase (EC 2.1.3.2). Genes: pyrB (GCWU0000282_002863, V2XIP7)
  carbamoyl phosphate + L-aspartate = N-carbamoyl-L-aspartate + phosphate + H(+) [RHEA:20013]
Step 3 of 3: dihydroorotase (EC 3.5.2.3). Genes: pyrC (GCWU0000282_002807, V2XII5)
  (S)-dihydroorotate + H2O = N-carbamoyl-L-aspartate + H(+) [RHEA:24296]

Sub-pathway: orotate from (S)-dihydroorotate (NAD(+) route)
Step 1 of 1: dihydroorotate dehydrogenase (NAD(+)) (EC 1.3.1.14). Genes: pyrD (GCWU0000282_002804, V2Y2Q6)
  (S)-dihydroorotate + NAD(+) = orotate + NADH + H(+) [RHEA:13513]
  (S)-dihydroorotate + A = orotate + AH2 [RHEA:18073]

Sub-pathway: UMP from orotate
Step 1 of 2: orotate phosphoribosyltransferase (EC 2.4.2.10). Genes: pyrE (GCWU0000282_000329, V2ZCG9)
  orotidine 5'-phosphate + diphosphate = orotate + 5-phospho-alpha-D-ribose 1-diphosphate [RHEA:10380]
Step 2 of 2: orotidine-5'-phosphate decarboxylase (EC 4.1.1.23). Genes: pyrF (GCWU0000282_002806, V2XZ21)
  orotidine 5'-phosphate + H(+) = UMP + CO2 [RHEA:11596]

Not placed at a step:
Other members. Genes: pyrK (GCWU0000282_002805, V2Y1N2)

Pathway: UMP biosynthesis via de novo pathway (pyrimidine metabolism) in Catonella morbi ATCC 51271.
